Siroheme biosynthesis in Fusarium subglutinans

Class: Porphyrin-containing compound metabolism. Proteins placed by automatic annotation (unreviewed entries).

Sub-pathway: sirohydrochlorin from precorrin-2
Step 1 of 1: precorrin-2 dehydrogenase (EC 1.3.1.76). Genes: FSUBG_9105 (A0A8H5URL1)
  precorrin-2 + NAD(+) = sirohydrochlorin + NADH + 2 H(+) [RHEA:15613]
